Organism: Rattus norvegicus (translated from human by orthology)
Evidence: text mining, prediction, high-throughput screens or automatic expansion of pathway diagrams; not curated as such by hand

Text-mined or predicted regulation:
- Transcription factors without a cited paper, each regulates transcription of [this gene product]: A0A8I5ZMQ8, E2f4, Egr1, Mitf [PAZAR, DoRothEA confidence D]; Fos, Nfya, Sp1, Sp2 [ENCODE-proximal]; Irf3 [ReMap, DoRothEA confidence D]; Srebf1 [HOCOMOCO, JASPAR, ReMap, DoRothEA confidence C]

Target: A6JZD3
Identifier: A6JZD3